EMBL GEMs Roseovarius nanhaiticus DSM 29590, a genome-scale metabolic model of Roseovarius nanhaiticus DSM 29590: subsystems with one or two reactions
The model file names no subsystems; reactions are grouped by the subsystem or pathway that their identifiers have in BiGG, VMH, KEGG or MetaCyc, so a group may be only a fragment of its pathway.

Aromatic Acid Breakdown
1. HPA permease (3HOXPACt2pp)
   H+ [periplasm] + 3 Hydroxyphenylacetic acid [periplasm] → H+ [cytosol] + 3 Hydroxyphenylacetic acid [cytosol]
   Genes: WP_076532077.1
2. HPA monooxygenase (3HPAOX), EC 1.14.14.9
   H+ + NADH + O2 + 3 Hydroxyphenylacetic acid → H2O + NAD+ + 3-4-Dihydroxyphenylacetate  (cytosol)
   Genes: WP_076530011.1 and WP_076533222.1

Benzoate degradation
1. 3-oxoadipyl-CoA thiolase (3OXCOAT), EC 2.3.1.174
   CoA + 3-Oxoadipyl-CoA → Acetyl-CoA + Succinyl-CoA  (cytosol)
   Genes: WP_076530416.1 or WP_076534225.1

Carbohydrate Metabolism
1. Acetolactate decarboxylase (ACLDC), EC 4.1.1.5
   (S)-2-Acetolactate + H+ → CO2 + R Acetoin  (cytosol)

Propanoate metabolism
1. Acetyl-CoA synthase (propionate) (ACS2), EC 6.2.1.17
   ATP + CoA + Propionate (n-C3:0) → AMP + Propanoyl-CoA + Diphosphate  (cytosol)
   Genes: WP_076534397.1

Nucleotides
1. Adenylate kinase (d form) (ADKd)
   DAMP + DATP ⇌ 2 DADP  (cytosol)
   Genes: WP_076532326.1
2. Sulfate adenylyltransferase (SADT), EC 2.7.7.4
   ATP + H+ + Sulfate → Adenosine 5'-phosphosulfate + Diphosphate  (cytosol)
   Genes: WP_076534633.1

Purine metabolism (De novo)
1. Phosphoribosylaminoimidazole carboxylase  ATP dependent (AIRC1)
   5-amino-1-(5-phospho-D-ribosyl)imidazole + ATP + CO2 + H2O → 5-amino-1-(5-phospho-D-ribosyl)imidazole-4-carboxylate + ADP + 2 H+ + Phosphate  (cytosol)
   Genes: WP_076534645.1 and WP_076534647.1

Amino Acid Metabolism
1. L-alanine dehydrogenase (ALAD_L), EC 1.4.1.1
   L-Alanine + H2O + NAD+ → H+ + NADH + Ammonium + Pyruvate  (cytosol)
   Genes: WP_076529983.1
2. Ornithine transacetylase (ORNTAC), EC 2.3.1.35
   N2-Acetyl-L-ornithine + L-Glutamate ⇌ N-Acetyl-L-glutamate + Ornithine  (cytosol)
   Genes: WP_076530341.1 or WP_076534952.1

Stickland Reaction
1. D-alanine transaminase (ALATA_D), EC 2.6.1.21
   2-Oxoglutarate + D-Alanine ⇌ D-Glutamate + Pyruvate  (cytosol)
   Genes: WP_076533392.1

Glycerolipid metabolism
1. Alcohol dehydrogenase  glycerol  NADP (ALCD19y), EC 1.1.1.72
   D-Glyceraldehyde + H+ + NADPH → Glycerol + NADP+  (cytosol)
   Genes: WP_076531496.1
2. D-Glyceraldehyde dehydrogenase (GLYALDDr), EC 1.2.1.3
   D-Glyceraldehyde + H2O + NAD+ → (R)-Glycerate + 2 H+ + NADH  (cytosol)
   Genes: WP_076534792.1

1 2 Propanediol Catabolism
1. Alcohol dehydrogenase Propanal (ALCD3ir), EC 1.1.1.202
   H+ + NADH + Propanal ⇌ NAD+ + 1-Propanol  (cytosol)
2. Methylmalonate-semialdehyde dehydrogenase (propanol) (MMSAD2), EC 1.2.1.87
   CoA + NAD+ + Propanal ⇌ H+ + NADH + Propanoyl-CoA  (cytosol)
   Genes: WP_076532671.1

Purine metabolism
1. Allantoin transport in via proton symport (ALLTNt2r)
   Allantoin [extracellular space] + H+ [extracellular space] ⇌ Allantoin [cytosol] + H+ [cytosol]
2. Deoxyadenosine kinase (DADNK), EC 2.7.1.76
   ATP + Deoxyadenosine → ADP + DAMP + H+  (cytosol)

Sulfur metabolism
1. Adenosine 5'-phosphosulfate reductase; (APSR), EC 1.8.4.10
   Adenosine 5'-phosphosulfate + Reduced thioredoxin → AMP + 2 H+ + Sulfite + Oxidized thioredoxin  (cytosol)
   Genes: WP_076533081.1
2. Sulfite reductase (NADPH2) (SULRi), EC 1.8.1.2
   5 H+ + 3 NADPH + Sulfite → 3 H2O + Hydrogen sulfide + 3 NADP+  (cytosol)
   Genes: WP_028288619.1 and WP_076533083.1

Alternate Carbon and Nitrogen source, Amines and Polyamines Metabolism
1. Betaine-aldehyde dehydrogenase (BETALDHy), EC 1.2.1.8
   Betaine aldehyde + H2O + NADP+ → Glycine betaine + 2 H+ + NADPH  (cytosol)
   Genes: WP_076530574.1 or WP_076534792.1
2. CHOLINE-SULFATASE-RXN (CHOLSH), EC 3.1.6.6
   H2O + Choline sulfate → Choline + H+ + Sulfate  (cytosol)
   Genes: WP_076534919.1

Other Amino Acid Metabolism
1. Choline dehydrogenase (CHOLD), EC 1.1.1.1
   Choline + NAD+ → Betaine aldehyde + H+ + NADH  (cytosol)
   Genes: WP_076530572.1 or WP_076530602.1
2. G glutamyltransferase (GTMLT), EC 2.3.2.2
   L-Alanine + Reduced glutathione → Cys-Gly + 5 L Glutamyl L alanine  (cytosol)
   Genes: WP_076530101.1 and WP_076532868.1

Other function
1. Choline dehydrogenase  FAD dependent (CHOLD2), EC 1.1.99.1
   Choline + FAD → Betaine aldehyde + FADH2  (cytosol)
   Genes: WP_076530572.1

cyanophycin metabolism
1. Cyanophycinase (CYPHYC)
   2 H2O + Cyanophycin (multi-Larginyl-poli [L--aspartic acid]) polimer (n+2) → L-Arginine + L-Aspartate + Cyanophycin (multi-Larginyl-poli [L--aspartic acid]) polimer (n)  (cytosol)
   Genes: WP_076532012.1
2. Cyanophycin sinthetase (CYPHYS)
   L-Arginine + L-Aspartate + 2 ATP + Cyanophycin (multi-Larginyl-poli [L--aspartic acid]) polimer (n) → 2 ADP + 2 H+ + 2 Phosphate + Cyanophycin (multi-Larginyl-poli [L--aspartic acid]) polimer (n+2)  (cytosol)
   Genes: WP_076532014.1

Riboflavin metabolism
1. GTP cyclohydrolase II (GTPCII)
   GTP + 3 H2O → Formate + 2 H+ + Diphosphate + 2 5 Diamino 6 hydroxy 4 5 phosphoribosylamino pyrimidine  (cytosol)
   Genes: WP_076533535.1 or WP_076535331.1
2. Diaminohydroxyphosphoribosylaminopyrimidine deaminase (DHPPDA)
   H+ + H2O + 2 5 Diamino 6 hydroxy 4 5 phosphoribosylamino pyrimidine → 5-Amino-6-(5'-phosphoribosylamino)uracil + Ammonium  (cytosol)
   Genes: WP_076531597.1

Fatty Acid Metabolism
1. Fatty acid synthase  n C140 (FAS140), EC 2.3.1.85
   Dodecanoate (n-C12:0) + 3 H+ + Malonyl-CoA + 2 NADPH → CO2 + CoA + H2O + 2 NADP+ + Tetradecanoate (n-C14:0)  (cytosol)
   Genes: WP_076530428.1

Methane metabolism
1. Formate dehydrogenase (FDH), EC 1.2.1.2
   Formate + NAD+ → CO2 + NADH  (cytosol)
   Genes: (WP_076534051.1 and WP_076534755.1) or (WP_076533674.1 and WP_076533677.1 and WP_076533680.1 and WP_076533686.1)

Wood Ljungadhl Pathway
1. Formate Dehydrogenase(Ferredoxin dependent) (FDH7)
   CO2 + H+ + Ferredoxin (reduced form 4:2) → Formate + Ferredoxin (oxidized form 4:2)  (cytosol)
   Genes: WP_076530873.1

Phosphate and sulfur
1. FMN dependent monooxygenase  hexanesulfonate (FDMO3_1)
   O2 + Flavin mononucleotide reduced + Hexanesulfonate → FMN + H+ + H2O + Sulfite + Hexanal  (cytosol)

Membrane bioenergetics
1. FMN reductase  NADPH dependent (FMNRy)
   FMN + H+ + NADPH → NADP+ + Flavin mononucleotide reduced  (cytosol)

Photosynthesis
1. Ferredoxin---NADP+ reductase (FNOR), EC 1.18.1.2
   H+ + NADP+ + 2 Reduced ferredoxin ⇌ NADPH + 2 Oxidized ferredoxin  (cytosol)

Glycolysis
1. GADktpp, EC 1.1.99.3
   FAD [cytosol] + D-Gluconate [periplasm] ⇌ FADH2 [cytosol] + 2-Dehydro-D-gluconate [periplasm]

Putative Transporters
1. D-galactarte transport via proton symport, reversible (GALCTt2r)
   D-Galactarate [extracellular space] + H+ [extracellular space] ⇌ D-Galactarate [cytosol] + H+ [cytosol]

One carbon pool by folate
1. Glycine cleavage complex (GCCb), EC 2.1.2.10
   5,6,7,8-Tetrahydrofolate + S Aminomethyldihydrolipoylprotein → 5,10-Methylenetetrahydrofolate + Ammonium + Dihydrolipolprotein  (cytosol)
   Genes: WP_076534471.1

Membrane Metabolism
1. GGLUCT2
   5 L Glutamyl L alanine → L-Alanine + 5-Oxoproline  (cytosol)

Galactose metabolism
1. Beta-glucuronidase (tryptophanyl) (GLCAASE3)
   H2O + Tryptophanyl-beta-D-glucuronide → D-Glucuronate + H+ + L-Tryptophan  (cytosol)
2. Glucuronosyltransferase (tryptophanyl) (GLCURT)
   L-Tryptophan + UDP-D-glucuronate ⇌ UDP + Tryptophanyl-beta-D-glucuronide  (cytosol)

Glyoxylate and dicarboxylate metabolism
1. Glycolate oxidase (GLYCTO1), EC 1.1.3.15
   Glycolate + O2 → Glyoxylate + Hydrogen peroxide  (cytosol)
   Genes: WP_076534068.1 and WP_076534070.1 and WP_076534749.1
2. Glyoxylate oxidase (GLXO1)
   Glyoxylate + H2O + NAD+ → 2 H+ + NADH + Oxalate  (cytosol)
   Genes: WP_076534792.1

Glyoxylate Metabolism
1. Glycolate dehydrogenase (NAD) (GLYCLTDx), EC 1.1.1.79
   Glyoxylate + H+ + NADH → Glycolate + NAD+  (cytosol)
   Genes: WP_076531456.1 or WP_076531576.1 or WP_076534603.1
2. Glycolate dehydrogenase (NADP) (GLYCLTDy), EC 1.1.1.79
   Glyoxylate + H+ + NADPH → Glycolate + NADP+  (cytosol)
   Genes: WP_076531456.1 or WP_076534603.1

Calvin cycle/Pentose phosphate pathway
1. Glyoxalase I; Ni-dependent (GLYOX_1), EC 4.4.1.5
   (R)-S-Lactoylglutathione ⇌ Reduced glutathione + Methylglyoxal  (cytosol)
   Genes: WP_076533624.1

Glutathione metabolism
1. Glutathione peridoxase (GTHPi), EC 1.11.1.9
   2 Reduced glutathione + Hydrogen peroxide → Oxidized glutathione + 2 H2O  (cytosol)
   Genes: WP_076535058.1
2. 5-Oxoproline amidohydrolase (ATP-hydrolysing) (ir) (OPAH), EC 3.5.2.9
   ATP + 2 H2O + 5-Oxoproline → ADP + L-Glutamate + H+ + Phosphate  (cytosol)
   Genes: WP_076530074.1

Tyrosine metabolism
1. 2-hydroxyhepta-2,4-diene-1,7-dioate isomerase (HHDDI)
   2-Hydroxyhepta-2-4-dienedioate ⇌ 2-Oxohept-3-ene-1,7-dioate  (cytosol)
   Genes: WP_076534890.1
2. 2-oxo-hept-3-ene-1,7-dioate hydratase (OHEDH), EC 4.2.1.-
   H2O + 2-Oxohept-3-ene-1,7-dioate → 2,4-Dihydroxyhept-2-enedioate  (cytosol)

Fatty acid elongation
1. B-ketoacyl synthetase (palmitate, n-C16:0) (KAS8), EC 2.3.1.85
   Acetyl-CoA + 20 H+ + 7 Malonyl-CoA + 14 NADPH → 7 CO2 + 8 CoA + 6 H2O + Hexadecanoate (n-C16:0) + 14 NADP+  (cytosol)
   Genes: WP_076532973.1 and WP_076532984.1

Channel-type facilitator
1. Potassium transport out via proton antiport (Kt3r)
   Potassium [cytosol] + H+ [extracellular space] → H+ [cytosol] + Potassium [extracellular space]
   Genes: WP_076531530.1 or WP_076531532.1 or WP_076531536.1 or WP_076531538.1 or WP_076531540.1

Fructose and mannose metabolism
1. Mannose 1 phosphate guanylyltransferase (MAN1PT), EC 2.7.7.13
   GTP + H+ + D-Mannose 1-phosphate → GDP-D-mannose + Diphosphate  (cytosol)
   Genes: WP_076530288.1
2. D sorbitol dehydrogenase  D fructose producing (SBTD_D2), EC 1.1.1.15
   NAD+ + D-Sorbitol → D-Fructose + H+ + NADH  (cytosol)
   Genes: WP_076535069.1

Inositol phosphate metabolism
1. Myo Inositol 1 phosphate synthase (MI1PS), EC 5.5.1.4
   D-Glucose 6-phosphate → 1D-myo-Inositol 1-phosphate  (cytosol)
   Genes: WP_076530099.1

Inositol Metabolism
1. Methylmalonate-semialdehyde dehydrogenase (malonic semialdehyde) (MMSAD3), EC 1.2.1.27
   CoA + Malonate semialdehyde + NAD+ → Acetyl-CoA + CO2 + NADH  (cytosol)
   Genes: WP_076532671.1

Other
1. Ammomnium proton dissociation (NH3c)
   H+ + Ammonia ⇌ Ammonium  (cytosol)
   Genes: none (spontaneous)

Biomass and maintenance functions
1. Nucleoside-triphosphatase (ATP) (NTP1), EC 3.6.4.9
   ATP + H2O → ADP + H+ + Phosphate  (cytosol)
   Genes: WP_076533336.1 or WP_076533734.1 or WP_076534479.1
2. ATP maintenance requirement (ATPM), EC 3.6.1.15, 3.6.1.3, 3.6.1.5
   ATP + H2O → ADP + H+ + Phosphate  (cytosol)
   Genes: none (spontaneous)

ORN transport
1. Ornithine transport via ABC system (ORNabc), EC 3.6.3.21
   ATP [cytosol] + H2O [cytosol] + Ornithine [extracellular space] → ADP [cytosol] + H+ [cytosol] + Ornithine [cytosol] + Phosphate [cytosol]
   Genes: WP_076530438.1 and WP_076532773.1 and WP_076532774.1 and WP_076532775.1

Gluconeogenesis
1. Pyruvate dehydrogenase (lipoamide) (PDHa), EC 1.2.4.1
   H+ + Pyruvate + Lipoamide → CO2 + S-Acetyldihydrolipoamide  (cytosol)
   Genes: WP_076530501.1 or WP_076532660.1
2. Pyruvate dehydrogenase (dihydrolipoamide) reversible (PDHbr), EC 2.3.1.12
   CoA + S-Acetyldihydrolipoamide ⇌ Acetyl-CoA + Dihydrolipoamide  (cytosol)

Phenylalanine metabolism
1. L-Phenylalanine carboxy-lyase (PHYCBOXL), EC 4.1.1.53
   H+ + L-Phenylalanine → CO2 + Phenethylamine  (cytosol)
   Genes: WP_076532863.1
2. Phenethylamine oxidase (PEAMNO), EC 1.4.3.6
   H2O + O2 + Phenethylamine → Hydrogen peroxide + Ammonium + Phenylacetaldehyde  (cytosol)

Respiration
1. Polyphosphate kinase (PPK2r)
   ATP + Diphosphate → ADP + Inorganic triphosphate  (cytosol)
   Genes: WP_076534934.1 or WP_076535180.1
2. Polyphosphate kinase (PPKr)
   ATP + Phosphate → ADP + Diphosphate  (cytosol)
   Genes: WP_076535180.1

Vitamin B6 metabolism
1. Pyridoxine oxidase (PYDXNO), EC 1.4.3.5
   O2 + Pyridoxine → Hydrogen peroxide + Pyridoxal  (cytosol)
   Genes: WP_076532757.1

Pyridoxine Metabolism
1. Pyridoxal oxidase (PYDXO), EC 1.4.3.5
   2 Hydrogen peroxide + Pyridoxamine → 2 H2O + Ammonium + 0.5 O2 + Pyridoxal  (cytosol)
   Genes: WP_076532757.1

Pentose and glucuronate interconversions
1. Ribitol transport in via proton symporter (Rbtt2)
   H+ [extracellular space] + Ribitol [extracellular space] → H+ [cytosol] + Ribitol [cytosol]
2. Ribitol dehydrogenase (RBTDG), EC 1.1.1.56
   NAD+ + Ribitol ⇌ H+ + NADH + D-Ribulose  (cytosol)
   Genes: WP_076531593.1

Secondary transporters
1. D sorbitol transport in via proton symport (SBTt2)
   H+ [extracellular space] + D-Sorbitol [extracellular space] → H+ [cytosol] + D-Sorbitol [cytosol]

Alanine, aspartate and glutamate metabolism
1. Serine-pyruvate aminotransferase (SPTc), EC 2.6.1.51
   Pyruvate + L-Serine ⇌ L-Alanine + Hydroxypyruvate  (cytosol)
   Genes: WP_076532931.1

Oxidoreduction of electron transfer metabolites
1. Succinyl-coA reductase (NADPH) (SSCOARy), EC 1.2.1.76
   H+ + NADPH + Succinyl-CoA ⇌ CoA + NADP+ + Succinic semialdehyde  (cytosol)
   Genes: WP_076534063.1

SUCC transport
1. Succinate transport via ABC system (SUCCabc)
   ATP [cytosol] + H2O [cytosol] + Succinate [extracellular space] → ADP [cytosol] + H+ [cytosol] + Phosphate [cytosol] + Succinate [cytosol]
   Genes: WP_076533168.1

Cofactor and Prosthetic Group Metabolism
1. Hydrogen peroxide reductase (thioredoxin) (THIORDXi), EC 1.11.1.16
   Hydrogen peroxide + Reduced thioredoxin → 2 H2O + Oxidized thioredoxin  (cytosol)
   Genes: (WP_076530283.1 and WP_076532652.1) or (WP_076532652.1 and WP_076535327.1)

Thiamine metabolism
1. Thiaminase (TMN), EC 3.5.99.2
   H2O + Thiamin → 4-Amino-5-hydroxymethyl-2-methylpyrimidine + 4-Methyl-5-(2-hydroxyethyl)-thiazole + H+  (cytosol)
   Genes: WP_076531522.1

Tryptophan metabolism
1. Tryptophan transaminase (TRPTA), EC 2.6.1.27
   2-Oxoglutarate + L-Tryptophan ⇌ L-Glutamate + Indolepyruvate  (cytosol)
   Genes: WP_076530006.1 or WP_076532749.1 or WP_076534781.1 or WP_076535450.1

UREA CYCLE
1. Urease (UREA), EC 3.5.1.5
   2 H+ + H2O + Urea → CO2 + 2 Ammonium  (cytosol)